Organism: Chlamydomonas reinhardtii
Source: MapMan bin assignment (MapMan 3, JGI v5.5)

Subgroup 1 (1):
CHLRE_08g364300v5

MapMan bin: stress > biotic > PR-proteins > PR6 (proteinase inhibitors) > trypsin inhibitor;stress > biotic
Parent bin: stress > biotic > PR-proteins > PR6 (proteinase inhibitors) > trypsin inhibitor;stress
Child terms with annotated genes: stress > biotic > PR-proteins > PR6 (proteinase inhibitors) > trypsin inhibitor;stress > biotic > PR-proteins (1)
